ICE2: predicted functional interactions
Reactome functional interaction network. Organism: Homo sapiens.

ICE2 has a predicted functional interaction (classifier score) with SRCAP (0.90).